Pyrimidine salvage in Zymomonas mobilis sub mobilis NCIMB 11163

Genome GCF_000024245.1 (Alphaproteobacteria); 5 of 11 orthologous groups present.

- Cdd, Cytidine deaminase (COG0295; EC 3.5.4.5): ZA10_RS02205 (WP_012817107.1, 161 aa)
  (1) cytidine + H2O + H(+) = uridine + NH4(+). (2) 2'-deoxycytidine + H2O + H(+) = 2'-deoxyuridine + NH4(+)
- SsnA, Cytosine deaminase (COG0402; EC 3.5.4.1): ZA10_RS01865 (WP_012817057.1, 433 aa)
  cytosine + H2O + H(+) = uracil + NH4(+)
- NrdB, Ribonucleotide reductase beta subunit (COG0208; EC 1.17.4.1): ZA10_RS04155 (WP_011240355.1, 345 aa)
  a 2'-deoxyribonucleoside 5'-diphosphate + [thioredoxin]-disulfide + H2O = a ribonucleoside 5'-diphosphate + [thioredoxin]-dithiol
- NrdA, Ribonucleotide reductase alpha subunit (COG0209; EC 1.17.4.1): ZA10_RS01410 (WP_012817002.1, 613 aa)
  a 2'-deoxyribonucleoside 5'-diphosphate + [thioredoxin]-disulfide + H2O = a ribonucleoside 5'-diphosphate + [thioredoxin]-dithiol
- Tdk, Thymidine kinase (COG1435; EC 2.7.1.21): ZA10_RS03615 (WP_012817265.1, 193 aa)
  thymidine + ATP = dTMP + ADP + H(+)
Not found in this genome: Upp (COG0035), PyrR (COG2065), Udk (COG0572), DeoA (COG0213), Udp (COG2820), URH1 (COG1957)
